Lanosterol biosynthesis in Mesocricetus auratus

Class: Terpene metabolism. Proteins placed by automatic annotation (unreviewed entries).

Sub-pathway: lanosterol from farnesyl diphosphate
Step 1 of 3: squalene synthase (EC 2.5.1.21). Genes: Fdft1 (A0A1U7QJL7)
  2 (2E,6E)-farnesyl diphosphate + NADH + H(+) = squalene + 2 diphosphate + NAD(+) [RHEA:32299]
  2 (2E,6E)-farnesyl diphosphate + NADPH + H(+) = squalene + 2 diphosphate + NADP(+) [RHEA:32295]
  presqualene diphosphate + NADH + H(+) = squalene + diphosphate + NAD(+) [RHEA:22228]
  2 (2E,6E)-farnesyl diphosphate = presqualene diphosphate + diphosphate [RHEA:22672]
  presqualene diphosphate + NADPH + H(+) = squalene + diphosphate + NADP(+) [RHEA:22232]
Step 2 of 3: squalene monooxygenase (EC 1.14.14.17). Genes: Sqle (A0A1U7QNJ6)
  squalene + reduced [NADPH--hemoprotein reductase] + O2 = (S)-2,3-epoxysqualene + oxidized [NADPH--hemoprotein reductase] + H2O + H(+) [RHEA:25282]
